A KEGG organism pathway
Organism: Mycobacterium ulcerans (Prokaryotes > Bacteria > Actinomycetota > Mycobacterium)
Derived from the reference map by orthology, which does not show that the pathway is active here.

## Genes
* rfe (MUL_3962): undecapaprenyl-phosphate alpha-N-acetylglucosaminyltransferase Rfe [K02851; EC 2.7.8.33, 2.7.8.35]

This pathway is O-Antigen repeat unit biosynthesis - Mycobacterium ulcerans.
KEGG pathway mul00542
Class: Metabolism > Glycan biosynthesis and metabolism

O-antigen is a repetitive glycan polymer synthesized as the most variable part in the lipopolysaccharide (LPS) biosynthesis (map00541). Structural diversity of O-antigen repeat units results from genetic diversity as summarized here for completely sequenced Escherichia coli genomes, many of which are for pathogenic strains.
